Pyruvate oxidation in Megasphaera elsdenii DSM 20460

Genome GCF_003010495.1 (Negativicutes); 4 of 10 orthologous groups present.

- PorA, Pyruvate:ferredoxin oxidoreductase or related 2-oxoacid:ferredoxin oxidoreductase, alpha subunit (COG0674; EC 1.2.7.1): C6362_RS02710 (WP_014015228.1, 1170 aa), C6362_RS06595 (WP_014015943.1, 1176 aa), C6362_RS08955 (WP_014016982.1, 1171 aa)
  2 oxidized [2Fe-2S]-[ferredoxin] + pyruvate + CoA = 2 reduced [2Fe-2S]-[ferredoxin] + acetyl-CoA + CO2 + H(+)
- PorB, Pyruvate:ferredoxin oxidoreductase or related 2-oxoacid:ferredoxin oxidoreductase, beta subunit (COG1013; EC 1.2.7.1): C6362_RS02710 (WP_014015228.1, 1170 aa), C6362_RS06595 (WP_014015943.1, 1176 aa), C6362_RS08955 (WP_014016982.1, 1171 aa)
  2 oxidized [2Fe-2S]-[ferredoxin] + pyruvate + CoA = 2 reduced [2Fe-2S]-[ferredoxin] + acetyl-CoA + CO2 + H(+)
- PorG, Pyruvate:ferredoxin oxidoreductase or related 2-oxoacid:ferredoxin oxidoreductase, gamma subunit (COG1014; EC 1.2.7.1): C6362_RS02710 (WP_014015228.1, 1170 aa), C6362_RS03660 (WP_014015405.1, 404 aa), C6362_RS06595 (WP_014015943.1, 1176 aa), C6362_RS08955 (WP_014016982.1, 1171 aa)
  2 oxidized [2Fe-2S]-[ferredoxin] + pyruvate + CoA = 2 reduced [2Fe-2S]-[ferredoxin] + acetyl-CoA + CO2 + H(+)
- PorD, Pyruvate:ferredoxin oxidoreductase or related 2-oxoacid:ferredoxin oxidoreductase, delta subunit (COG1144; EC 1.2.7.1): C6362_RS06595 (WP_014015943.1, 1176 aa)
  2 oxidized [2Fe-2S]-[ferredoxin] + pyruvate + CoA = 2 reduced [2Fe-2S]-[ferredoxin] + acetyl-CoA + CO2 + H(+)
Not found in this genome: AcoB (COG0022), AceF (COG0508), AcoA (COG1071), PflD (COG1882), AceE (COG2609), PDC1 (COG3961)
